TRNA-queuosine biosynthesis in Eikenella corrodens CC92I

Class: tRNA modification. Proteins placed by automatic annotation (unreviewed entries).

Member: preQ1 synthase (EC 1.7.1.13). Genes: queF (HMPREF1177_00732, V7IBE8)
  7-aminomethyl-7-carbaguanine + 2 NADP(+) = 7-cyano-7-carbaguanine + 2 NADPH + 3 H(+) [RHEA:13409]
Member: tRNA-guanosine(34) preQ1 transglycosylase (EC 2.4.2.29). Genes: tgt (HMPREF1177_01916, V7I9F3)
  7-aminomethyl-7-carbaguanine + guanosine(34) in tRNA = 7-aminomethyl-7-carbaguanosine(34) in tRNA + guanine [RHEA:24104]
Member: S-adenosylmethionine:tRNA ribosyltransferase-isomerase (EC 2.4.99.17). Genes: queA (HMPREF1177_00406, V7IFS2)
  7-aminomethyl-7-carbaguanosine(34) in tRNA + S-adenosyl-L-methionine = epoxyqueuosine(34) in tRNA + adenine + L-methionine + 2 H(+) [RHEA:32155]
Member: epoxyqueuosine reductase (EC 1.17.99.6). Genes: queH (HMPREF1177_01578, V7IB26)
  epoxyqueuosine(34) in tRNA + AH2 = queuosine(34) in tRNA + A + H2O [RHEA:32159]
